A KEGG organism pathway
Organism: Kushneria konosiri (Prokaryotes > Bacteria > other Gammaproteobacteria > Kushneria)
Genes are placed on KEGG's reference pathway by orthology. The organism may not use every step.

## Reaction sequence 1 (genes listed for only part of it)
1) Tetrahydrofolate <=> 5,10-Methylenetetrahydrofolate. 5,10-Methylenetetrahydrofolate + Glycine + H2O <=> Tetrahydrofolate + L-Serine (R00945, EC 2.1.2.1). Catalysed by glycine hydroxymethyltransferase: glyA (B9G99_01705), glyA (B9G99_08135), glyA (B9G99_06205).
2) 5,10-Methylenetetrahydrofolate <=> 5,10-Methenyltetrahydrofolate. 5,10-Methylenetetrahydrofolate + NADP+ <=> 5,10-Methenyltetrahydrofolate + NADPH (R01220, EC 1.5.1.5). Catalysed by methylenetetrahydrofolate dehydrogenase (NADP+) / methenyltetrahydrofolate cyclohydrolase: B9G99_14285.
3) 5,10-Methenyltetrahydrofolate <=> 10-Formyltetrahydrofolate. 5,10-Methenyltetrahydrofolate + H2O <=> 10-Formyltetrahydrofolate + H+ (R01655, EC 3.5.4.9). Catalysed by methylenetetrahydrofolate dehydrogenase (NADP+) / methenyltetrahydrofolate cyclohydrolase: B9G99_14285.
4) 10-Formyltetrahydrofolate <=> Tetrahydrofolate. Reaction R00943. No gene is listed for this step.

## Further reactions
5-Methyltetrahydrofolate <=> Tetrahydrofolate. 5-Methyltetrahydrofolate + L-Homocysteine <=> Tetrahydrofolate + L-Methionine (R00946, EC 2.1.1.13). Catalysed by 5-methyltetrahydrofolate--homocysteine methyltransferase: B9G99_14685.
Tetrahydrofolate <=> 5,10-Methylenetetrahydrofolate. [Protein]-S8-aminomethyldihydrolipoyllysine + Tetrahydrofolate <=> Dihydrolipoylprotein + 5,10-Methylenetetrahydrofolate + Ammonia (R04125, EC 2.1.2.10). Catalysed by glycine cleavage system T protein (aminomethyltransferase): gcvT (B9G99_15035).
5,10-Methylenetetrahydrofolate <=> Dihydrofolate. dUMP + 5,10-Methylenetetrahydrofolate <=> Dihydrofolate + dTMP (R02101, EC 2.1.1.45). Catalysed by thymidylate synthase: B9G99_01415.
Dihydrofolate <=> Tetrahydrofolate. Tetrahydrofolate + NAD+ <=> Dihydrofolate + NADH + H+ (R00936, EC 1.5.1.3). Catalysed by dihydrofolate reductase: B9G99_01410; dihydromonapterin reductase / dihydrofolate reductase: B9G99_02610.
Dihydrofolate <=> Tetrahydrofolate. Tetrahydrofolate + NADP+ <=> Dihydrofolate + NADPH + H+ (R00939, EC 1.5.1.3). Catalysed by dihydrofolate reductase: B9G99_01410; dihydromonapterin reductase / dihydrofolate reductase: B9G99_02610.
5,10-Methylenetetrahydrofolate => 5-Methyltetrahydrofolate. 5-Methyltetrahydrofolate + NAD+ <=> 5,10-Methylenetetrahydrofolate + NADH + H+ (R07168, EC 1.5.1.54). Catalysed by methylenetetrahydrofolate reductase (NADH): B9G99_04235.
5,10-Methenyltetrahydrofolate => Folinic acid. Folinic acid <=> 5,10-Methenyltetrahydrofolate + H2O (R02300, EC 2.1.2.10). Catalysed by glycine cleavage system T protein (aminomethyltransferase): gcvT.
Folinic acid => 5,10-Methenyltetrahydrofolate. ATP + Folinic acid + H+ <=> ADP + Orthophosphate + 5,10-Methenyltetrahydrofolate (R02301, EC 6.3.3.2). Catalysed by 5-formyltetrahydrofolate cyclo-ligase: B9G99_06975.
5,10-Methenyltetrahydrofolate => Tetrahydrofolate. 5'-Phosphoribosylglycinamide + 5,10-Methenyltetrahydrofolate + H2O <=> 5'-Phosphoribosyl-N-formylglycinamide + Tetrahydrofolate (R04326, EC 2.1.2.2). Catalysed by phosphoribosylglycinamide formyltransferase 1: B9G99_16025.
10-Formyltetrahydrofolate => Tetrahydrofolate. 10-Formyltetrahydrofolate + H2O <=> Formate + Tetrahydrofolate (R00944, EC 3.5.1.10). Catalysed by formyltetrahydrofolate deformylase: B9G99_15505, B9G99_06230, B9G99_08160.
10-Formyltetrahydrofolate => Tetrahydrofolate. L-Methionyl-tRNA + 10-Formyltetrahydrofolate <=> Tetrahydrofolate + N-Formylmethionyl-tRNA (R03940, EC 2.1.2.9). Catalysed by methionyl-tRNA formyltransferase: B9G99_09895, B9G99_01670.
10-Formyltetrahydrofolate <=> Tetrahydrofolate. 10-Formyltetrahydrofolate + 5'-Phosphoribosylglycinamide <=> Tetrahydrofolate + 5'-Phosphoribosyl-N-formylglycinamide (R04325, EC 2.1.2.2). Catalysed by phosphoribosylglycinamide formyltransferase 1: B9G99_16025.
10-Formyltetrahydrofolate <=> Tetrahydrofolate. 10-Formyltetrahydrofolate + 1-(5'-Phosphoribosyl)-5-amino-4-imidazolecarboxamide <=> Tetrahydrofolate + 1-(5'-Phosphoribosyl)-5-formamido-4-imidazolecarboxamide (R04560, EC 2.1.2.3). Catalysed by phosphoribosylaminoimidazolecarboxamide formyltransferase / IMP cyclohydrolase: B9G99_13635.
Folate => Tetrahydrofolate. Tetrahydrofolate + 2 NAD+ <=> Folate + 2 NADH + 2 H+ (R00937, EC 1.5.1.3). Catalysed by dihydrofolate reductase: B9G99_01410.
Folate => Tetrahydrofolate. Tetrahydrofolate + 2 NADP+ <=> Folate + 2 NADPH + 2 H+ (R00940, EC 1.5.1.3). Catalysed by dihydrofolate reductase: B9G99_01410.
Folate <=> Dihydrofolate. Dihydrofolate + NAD+ <=> Folate + NADH + H+ (R02235, EC 1.5.1.3). Catalysed by dihydrofolate reductase: B9G99_01410.
Folate <=> Dihydrofolate. Dihydrofolate + NADP+ <=> Folate + NADPH + H+ (R02236, EC 1.5.1.3). Catalysed by dihydrofolate reductase: B9G99_01410.

The pathway described above: One carbon pool by folate - Kushneria konosiri
KEGG pathway kus00670
Class: Metabolism > Metabolism of cofactors and vitamins

## Modules complete in this genome
Tetrahydrofolate biosynthesis, GTP => THF (M00126)
Betaine biosynthesis, choline => betaine (M00555)
Glycine cleavage system (M00621)
